Spr
Organism: Rattus norvegicus (translated from human by orthology)
Evidence: text mining, prediction, high-throughput screens or automatic expansion of pathway diagrams; not curated as such by hand
Identifier: P18297
Protein name: Sepiapterin reductase

Text-mined or predicted regulation:
- Signalling regulators without a cited paper, each acts on Spr: Prkg2 [Reactome]
- Transcription factors without a cited paper, each regulates transcription of Spr: A0A8I5ZMQ8 [ENCODE-proximal, PAZAR, DoRothEA confidence D]; Egr1, Ets1, Foxp1, Hnf4a, Tfap2c, Tp53 [PAZAR, DoRothEA confidence D]; Etv4 [ReMap, DoRothEA confidence D]
- Phosphorylation at Ser33 by Camk4 [PhosphoNetworks]
- Phosphorylation at Ser214 by Prkg2 [Reactome]